Biotin biosynthesis in Jaapia argillacea MUCL 33604

Class: Cofactor biosynthesis. Proteins placed by automatic annotation (unreviewed entries).

Other members. Genes: JAAARDRAFT_37859 (A0A067PIW6)
